Organism: Fragaria vesca
Source: MapMan bin assignment (PLAZA 5.0)

NADPH-oxidase (7):
FvH4_1g09270, FvH4_3g34420, FvH4_4g22100, FvH4_5g03310, FvH4_5g10010, FvH4_5g13850, FvH4_6g06490

Xanthine dehydrogenase (1):
FvH4_3g29000

MapMan bin: Redox homeostasis > controlled reactive oxygen generation
Identifier: 10.1
Parent bin: Redox homeostasis
Child terms with annotated genes: Redox homeostasis > controlled reactive oxygen generation > NADPH-oxidase (Rboh) (7); Redox homeostasis > controlled reactive oxygen generation > xanthine dehydrogenase (1)
